L-histidine biosynthesis in Marilutibacter penaei

Class: Amino-acid biosynthesis. Proteins placed by automatic annotation (unreviewed entries).

Sub-pathway: L-histidine from 5-phospho-alpha-D-ribose 1-diphosphate
Step 1 of 9: ATP phosphoribosyltransferase (EC 2.4.2.17). Genes: hisG (H4F99_10600, A0A7W3U5C9)
  1-(5-phospho-beta-D-ribosyl)-ATP + diphosphate = 5-phospho-alpha-D-ribose 1-diphosphate + ATP [RHEA:18473]
Step 3 of 9: phosphoribosyl-AMP cyclohydrolase (EC 3.5.4.19); phosphoribosyl-ATP diphosphatase (EC 3.6.1.31). Genes: hisI (H4F99_10565, A0A7W3U4W2)
  1-(5-phospho-beta-D-ribosyl)-5'-AMP + H2O = 1-(5-phospho-beta-D-ribosyl)-5-[(5-phospho-beta-D-ribosylamino)methylideneamino]imidazole-4-carboxamide [RHEA:20049]
  1-(5-phospho-beta-D-ribosyl)-ATP + H2O = 1-(5-phospho-beta-D-ribosyl)-5'-AMP + diphosphate + H(+) [RHEA:22828]
Step 4 of 9: 1-(5-phosphoribosyl)-5-[(5-phosphoribosylamino)methylideneamino]imidazole-4-carboxamide isomerase (EC 5.3.1.16). Genes: hisA (H4F99_10575, A0A7W3YF43)
  1-(5-phospho-beta-D-ribosyl)-5-[(5-phospho-beta-D-ribosylamino)methylideneamino]imidazole-4-carboxamide = 5-[(5-phospho-1-deoxy-D-ribulos-1-ylimino)methylamino]-1-(5-phospho-beta-D-ribosyl)imidazole-4-carboxamide [RHEA:15469]
Step 5 of 9: imidazole glycerol-phosphate synthase (EC 4.3.2.10). Genes: hisF (H4F99_10570, A0A7W3YEL0)
  5-[(5-phospho-1-deoxy-D-ribulos-1-ylimino)methylamino]-1-(5-phospho-beta-D-ribosyl)imidazole-4-carboxamide + L-glutamine = D-erythro-1-(imidazol-4-yl)glycerol 3-phosphate + 5-amino-1-(5-phospho-beta-D-ribosyl)imidazole-4-carboxamide + L-glutamate + H(+) [RHEA:24793]
Step 5 of 9: imidazole glycerol-phosphate synthase (EC 4.3.2.10); glutaminase (EC 3.5.1.2). Genes: hisH (H4F99_10580, A0A7W3YF72)
  5-[(5-phospho-1-deoxy-D-ribulos-1-ylimino)methylamino]-1-(5-phospho-beta-D-ribosyl)imidazole-4-carboxamide + L-glutamine = D-erythro-1-(imidazol-4-yl)glycerol 3-phosphate + 5-amino-1-(5-phospho-beta-D-ribosyl)imidazole-4-carboxamide + L-glutamate + H(+) [RHEA:24793]
  L-glutamine + H2O = L-glutamate + NH4(+) [RHEA:15889]
Step 6 of 9: imidazoleglycerol-phosphate dehydratase (EC 4.2.1.19); histidinol-phosphatase (EC 3.1.3.15). Genes: hisB (H4F99_10585, A0A7W3YF85)
  D-erythro-1-(imidazol-4-yl)glycerol 3-phosphate = 3-(imidazol-4-yl)-2-oxopropyl phosphate + H2O [RHEA:11040]
  L-histidinol phosphate + H2O = L-histidinol + phosphate [RHEA:14465]
Step 7 of 9: histidinol-phosphate transaminase (EC 2.6.1.9). Genes: hisC (H4F99_12020, A0A7W3YEU1), hisC (H4F99_10590, A0A7W3YEZ0)
  L-histidinol phosphate + 2-oxoglutarate = 3-(imidazol-4-yl)-2-oxopropyl phosphate + L-glutamate [RHEA:23744]
Step 9 of 9: histidinol dehydrogenase (EC 1.1.1.23). Genes: hisD (H4F99_10595, A0A7W3U4Q5)
  L-histidinol + 2 NAD(+) + H2O = L-histidine + 2 NADH + 3 H(+) [RHEA:20641]
